Pathway: Cytokine-cytokine receptor interaction - Pseudoliparis swirei (Mariana hadal snailfish)
KEGG pathway pswi04060
Organism: Pseudoliparis swirei (Mariana hadal snailfish) (Eukaryotes > Animals > Fishes > other Teleostei)
Derived from the reference map by orthology, which does not show that the pathway is active here.
Class: Environmental Information Processing > Signaling molecules and interaction

Cytokines are soluble extracellular proteins or glycoproteins that are crucial intercellular regulators and mobilizers of cells engaged in innate as well as adaptive inflammatory host defenses, cell growth, differentiation, cell death, angiogenesis, and development and repair processes aimed at the restoration of homeostasis. Cytokines are released by various cells in the body, usually in response to an activating stimulus, and they induce responses through binding to specific receptors on the cell surface of target cells. Cytokines can be grouped by structure into different families and their receptors can likewise be grouped.

Interactions and regulation (reference wiring, genes placed by orthology)
* 130198054 [IL6] activates the complex of il12rb2l/il6st + il6r.
* ifnphi1 group (ifnphi1, 130203731 [IFNA], 130203732 [IFNA], 130203734 [IFNA], 130203736 [IFNA], 130203744 [IFNA]) activates 130191197 [IFNAR2].
* cxcl8a activates cxcr1/130202378 [CXCR2].
* il11a activates the complex of il11ra + il12rb2l/il6st.
* zmp:0000001127 group (zmp:0000001127, il12a, il12bb, il12b2) activates the complex of il23r/il12rb2 + il12rb1.
* tnfb activates tnfrsf1a/130199677 [TNFRSF1A] and tnfrsf1b.
* tnfsf14b activates 130190389 [TNFRSF6B]/130213358 [TNFRSF6B].
* faslg/cd40lg activates 130190389 [TNFRSF6B]/130213358 [TNFRSF6B] and fas.
* tgfb1a is linked to the complex of tgfbr1b + tgfbr2b/130194905 [TGFBR2] (relation type not given).
* tgfb2/tgfb5 is linked to the complex of tgfbr1b + tgfbr2b/130194905 [TGFBR2] (relation type not given).
* tgfb3/130202874 [TGFB3] is linked to the complex of tgfbr1b + tgfbr2b/130194905 [TGFBR2] and the complex of acvrl1 + tgfbr2b/130194905 [TGFBR2] (relation type not given).
* 130197677 [GDF15] is linked to tgfbr2b/130194905 [TGFBR2] (relation type not given).
* admp group (admp, bmp2b, bmp16, 130204138 [BMP2]) activates the complex of 130206829 [BMPR1A] + acvr2aa/130204385 [ACVR2A], the complex of 130206829 [BMPR1A] + acvr2ba, the complex of 130206829 [BMPR1A] + 130204365 [BMPR2]/130205339 [BMPR2], the complex of acvr2aa/130204385 [ACVR2A] + bmpr1bb, the complex of bmpr1bb + acvr2ba and the complex of 130204365 [BMPR2]/130205339 [BMPR2] + bmpr1bb.
* bmp4 activates the complex of 130206829 [BMPR1A] + acvr2aa/130204385 [ACVR2A], the complex of 130206829 [BMPR1A] + acvr2ba, the complex of 130206829 [BMPR1A] + 130204365 [BMPR2]/130205339 [BMPR2], the complex of acvr2aa/130204385 [ACVR2A] + bmpr1bb, the complex of bmpr1bb + acvr2ba and the complex of 130204365 [BMPR2]/130205339 [BMPR2] + bmpr1bb.
* gdf5 activates the complex of 130206829 [BMPR1A] + acvr2aa/130204385 [ACVR2A], the complex of 130206829 [BMPR1A] + acvr2ba, the complex of 130206829 [BMPR1A] + 130204365 [BMPR2]/130205339 [BMPR2], the complex of acvr2aa/130204385 [ACVR2A] + bmpr1bb, the complex of bmpr1bb + acvr2ba and the complex of 130204365 [BMPR2]/130205339 [BMPR2] + bmpr1bb.
* gdf6b/gdf6a activates the complex of 130206829 [BMPR1A] + acvr2aa/130204385 [ACVR2A], the complex of 130206829 [BMPR1A] + acvr2ba, the complex of 130206829 [BMPR1A] + 130204365 [BMPR2]/130205339 [BMPR2], the complex of acvr2aa/130204385 [ACVR2A] + bmpr1bb, the complex of bmpr1bb + acvr2ba and the complex of 130204365 [BMPR2]/130205339 [BMPR2] + bmpr1bb.
* ccl44 activates ccr8.2/si:cabz01093077.1.
* 130207194 [CXCL9] activates cxcr3.2/cxcr3.1/130212664 [CXCR3].
* 130189747 [IL15] activates the complex of 130200288 [IL15RA] + 130188721 [IL2RG] + il2rb/130190112 [IL2RB].
* ebi3/130209719 [IL27] activates il12rb2l/il6st.
* 130197339 [IL1B] activates the complex of 130210696 [IL1RAP] + 130191323 [IL1R1] and 130207865 [IL1R2].
* 130201692 [TNFSF10]/130206536 [TNFSF10] activates tnfrsfa/130196354 [TNFRSF10A_B].
* gdf2 is linked to the complex of acvrl1 + acvr2aa/130204385 [ACVR2A] and the complex of acvrl1 + 130204365 [BMPR2]/130205339 [BMPR2] (relation type not given).
* bmp10/130205470 [BMP10] is linked to the complex of acvrl1 + acvr2aa/130204385 [ACVR2A] and the complex of acvrl1 + 130204365 [BMPR2]/130205339 [BMPR2] (relation type not given).
* inha is linked to acvr2aa/130204385 [ACVR2A] and acvr2ba (relation type not given).
* bmp3 is linked to acvr2ba (relation type not given).
* bmp15 activates the complex of 130204365 [BMPR2]/130205339 [BMPR2] + bmpr1bb.
* cxcl12b/cxcl12a activates cxcr4b/130198029 [CXCR4] and ackr3a.
* clcf1 activates the complex of cntfr + lifra + il12rb2l/il6st.
* 130209266 [EDA] activates edar.
* ngfa/ngfb activates ngfra/ngfrb/nradd.
* ifngr1l/gdf10a is linked to the complex of acvr1ba/130208868 [ACVR1B] + acvr2aa/130204385 [ACVR2A] (relation type not given).
* gdf11 is linked to the complex of tgfbr1b + acvr2aa/130204385 [ACVR2A], the complex of tgfbr1b + acvr2ba, the complex of acvr1ba/130208868 [ACVR1B] + acvr2aa/130204385 [ACVR2A] and the complex of acvr1ba/130208868 [ACVR1B] + acvr2ba (relation type not given).
* inhbaa is linked to the complex of acvr1ba/130208868 [ACVR1B] + acvr2aa/130204385 [ACVR2A] and the complex of acvr1ba/130208868 [ACVR1B] + acvr2ba (relation type not given).
* inhbb/130204393 [INHBB]/130208799 [INHBB] is linked to the complex of acvr1ba/130208868 [ACVR1B] + acvr2aa/130204385 [ACVR2A], the complex of acvr1ba/130208868 [ACVR1B] + acvr2ba, the complex of 130204493 [ACVR1C] + acvr2aa/130204385 [ACVR2A] and the complex of 130204493 [ACVR1C] + acvr2ba (relation type not given).
* gdf3 is linked to the complex of acvr1ba/130208868 [ACVR1B] + acvr2aa/130204385 [ACVR2A], the complex of acvr1ba/130208868 [ACVR1B] + acvr2ba, the complex of 130204493 [ACVR1C] + acvr2aa/130204385 [ACVR2A] and the complex of 130204493 [ACVR1C] + acvr2ba (relation type not given).
* spaw/ndr2/130205597 [NODAL] is linked to the complex of acvr1ba/130208868 [ACVR1B] + acvr2aa/130204385 [ACVR2A], the complex of acvr1ba/130208868 [ACVR1B] + acvr2ba, the complex of 130204493 [ACVR1C] + acvr2aa/130204385 [ACVR2A] and the complex of 130204493 [ACVR1C] + acvr2ba (relation type not given).
* mstnb/130204326 [MSTN] activates the complex of tgfbr1b + acvr2ba and the complex of acvr1ba/130208868 [ACVR1B] + acvr2ba.
* bmp5 activates the complex of acvr2aa/130204385 [ACVR2A] + 130199993 [ACVR1]/130201724 [ACVR1], the complex of 130199993 [ACVR1]/130201724 [ACVR1] + acvr2ba, the complex of 130204365 [BMPR2]/130205339 [BMPR2] + 130199993 [ACVR1]/130201724 [ACVR1], the complex of 130206829 [BMPR1A] + acvr2aa/130204385 [ACVR2A], the complex of 130206829 [BMPR1A] + acvr2ba, the complex of 130206829 [BMPR1A] + 130204365 [BMPR2]/130205339 [BMPR2], the complex of bmpr1bb + acvr2aa/130204385 [ACVR2A], the complex of bmpr1bb + acvr2ba and the complex of 130204365 [BMPR2]/130205339 [BMPR2] + bmpr1bb.
* bmp6 activates the complex of acvr2aa/130204385 [ACVR2A] + 130199993 [ACVR1]/130201724 [ACVR1], the complex of 130199993 [ACVR1]/130201724 [ACVR1] + acvr2ba, the complex of 130204365 [BMPR2]/130205339 [BMPR2] + 130199993 [ACVR1]/130201724 [ACVR1], the complex of 130206829 [BMPR1A] + acvr2aa/130204385 [ACVR2A], the complex of 130206829 [BMPR1A] + acvr2ba, the complex of 130206829 [BMPR1A] + 130204365 [BMPR2]/130205339 [BMPR2], the complex of bmpr1bb + acvr2aa/130204385 [ACVR2A], the complex of bmpr1bb + acvr2ba and the complex of 130204365 [BMPR2]/130205339 [BMPR2] + bmpr1bb.
* bmp7b/130208373 [BMP7] activates the complex of acvr2aa/130204385 [ACVR2A] + 130199993 [ACVR1]/130201724 [ACVR1], the complex of 130199993 [ACVR1]/130201724 [ACVR1] + acvr2ba, the complex of 130204365 [BMPR2]/130205339 [BMPR2] + 130199993 [ACVR1]/130201724 [ACVR1], the complex of 130206829 [BMPR1A] + acvr2aa/130204385 [ACVR2A], the complex of 130206829 [BMPR1A] + acvr2ba, the complex of 130206829 [BMPR1A] + 130204365 [BMPR2]/130205339 [BMPR2], the complex of bmpr1bb + acvr2aa/130204385 [ACVR2A], the complex of bmpr1bb + acvr2ba and the complex of 130204365 [BMPR2]/130205339 [BMPR2] + bmpr1bb.
* bmp8a activates the complex of acvr2aa/130204385 [ACVR2A] + 130199993 [ACVR1]/130201724 [ACVR1], the complex of 130199993 [ACVR1]/130201724 [ACVR1] + acvr2ba, the complex of 130204365 [BMPR2]/130205339 [BMPR2] + 130199993 [ACVR1]/130201724 [ACVR1], the complex of 130206829 [BMPR1A] + acvr2aa/130204385 [ACVR2A], the complex of 130206829 [BMPR1A] + acvr2ba, the complex of 130206829 [BMPR1A] + 130204365 [BMPR2]/130205339 [BMPR2], the complex of bmpr1bb + acvr2aa/130204385 [ACVR2A], the complex of bmpr1bb + acvr2ba and the complex of 130204365 [BMPR2]/130205339 [BMPR2] + bmpr1bb.
* il10 activates the complex of il10rb/130191217 [IL10RB] + il10ra.
* il17a/f3 activates the complex of il17ra1a/130194957 [IL17RA] + wu:fl23c11/il17rc.
* il17c/130192841 [IL17C] activates il17re.
* gdf9 is linked to the complex of acvr1ba/130208868 [ACVR1B] + 130204365 [BMPR2]/130205339 [BMPR2] (relation type not given).
* ccl20b/130198524 [CCL20] activates ccr6b.
* epoa activates epor.
* smtla activates ghra/ghrb/130204602 [GHR].
* thpo activates mpl.
* il20 activates the complex of il20ra/ifnlr1 + il20rb and il20rb.
* il22 activates il10rb/130191217 [IL10RB].
* amh is linked to 130199993 [ACVR1]/130201724 [ACVR1] and 130206829 [BMPR1A] (relation type not given).
* il34 activates csf1ra/130191752 [CSF1R].

Genes
* tnfb (130187969): tumor necrosis factor b (TNF superfamily, member 2) [K05468]
* 130187998: interleukin 9 receptor [K05073]
* ifnphi1 (130188424): interferon phi 1 [K05414]
* csf2rb (130188425): cytokine receptor common subunit beta isoform X1 [K04738]
* epor (130188524): erythropoietin receptor [K05079]
* ngfra (130188579): tumor necrosis factor receptor superfamily member 16 [K02583]
* 130188721: interleukin 2 receptor gamma [K05070]
* il2rb (130189255): interleukin-2 receptor subunit beta [K05069]
* il12rb2l (130189258): interleukin 12 receptor, beta 2a, like isoform X1 [K05060]
* tnfsf14b (130189484): tumor necrosis factor ligand superfamily member 14 isoform X1 [K05477]
* 130189545: interferon gamma receptor 1 [K05132]
* 130189747: interleukin-15-like isoform X1 [K05433]
* 130190112: interleukin 2 receptor beta [K05069]
* cxcl8a (130190140): interleukin-8 isoform X1 [K10030]
* 130190389: tumor necrosis factor receptor superfamily member 6B [K05143]
* prl (130190475): prolactin [K05439]
* ccr7 (130190528): C-C chemokine receptor type 7 [K04182]
* cxcl12b (130190669): chemokine (C-X-C motif) ligand 12b (stromal cell-derived factor 1) [K10031]
* il20rb (130190937): cytokine receptor family member B16 isoform X1 [K05137]
* 130191197: interferon receptor 2 [K05131]
* il10rb (130191203): LOW QUALITY PROTEIN: interleukin-10 receptor subunit beta [K05135]
* 130191217: interleukin 10 receptor beta [K05135]
* 130191322: interleukin 1 receptor-like 1 [K05171]
* 130191323: interleukin 1 receptor type I [K04386]
* admp (130191533): anti-dorsalizing morphogenic protein [K21283]
* lifra (130191593): LIF receptor subunit alpha a [K05058]
* il12bb (130191715): interleukin-12 subunit beta [K05425]
* 130191752: macrophage colony-stimulating factor 1 receptor 2-like [K05090; EC 2.7.10.1]
* il13ra2 (130191946): interleukin-13 receptor subunit alpha-2 [K05077]
* bmp8a (130192382): bone morphogenetic protein 8A isoform X1 [K16622]
* 130192574: interleukin 4 receptor [K05071]
* 130192781: interleukin 18 receptor 1 [K05173]
* 130192841: interleukin-17C-like [K05491]
* 130193166: interleukin 18 receptor accessory protein [K05174]
* 130193225: interleukin 18 receptor 1 [K05173]
* il16 (130193290): pro-interleukin-16 isoform X1 [K22628]
* mpl (130193858): thrombopoietin receptor isoform X1 [K05082]
* ccl44 (130193992): chemokine (C-C motif) ligand 44 [K21083]
* 130194055: chemokine XC receptor 1-like [K04193]
* il12rb1 (130194112): uncharacterized protein il12rb1 [K05063]
* lepr (130194288): leptin receptor [K05062]
* amh (130194422): muellerian-inhibiting factor isoform X1 [K04665]
* il23r (130194444): interleukin-23 receptor isoform X1 [K05064]
* il12rb2 (130194449): interleukin-12 receptor subunit beta-2 isoform X1 [K05064]
* faslg (130194492): tumor necrosis factor ligand superfamily member 6 [K04389]
* 130194905: TGF-beta receptor type-2-like isoform X1 [K04388; EC 2.7.11.30]
* prl2 (130194956): LOW QUALITY PROTEIN: prolactin 2 [K05439]
* 130194957: interleukin 17 receptor A [K05164]
* il17c (130195364): interleukin-17C [K05491]
* il34 (130195521): interleukin-34 [K22633]
* gdf6b (130195946): growth/differentiation factor 6-B [K20012]
* ghra (130196253): growth hormone receptor a isoform X1 [K05080]
* 130196354: tumor necrosis factor receptor superfamily member 10A/B [K04722]
* spaw (130196486): southpaw [K04666]
* il12b2 (130196829): interleukin-12 subunit beta isoform X1 [K05425]
* bmp10 (130196898): bone morphogenetic protein 10 [K22670]
* bmp3 (130196967): bone morphogenetic protein 3 [K05496]
* ccl27a (130197056): C-C motif chemokine 27a [K05513]
* 130197339: interleukin-1 beta-like [K04519]
* acvr2ba (130197544): activin receptor type-2B [K13596; EC 2.7.11.30]
* 130197677: growth/differentiation factor 15 [K05504]
* 130198029: C-X-C chemokine receptor type 4-like [K04189]
* 130198054: interleukin-6-like [K05405]
* zmp:0000001127 (130198075): interleukin-12 subunit alpha [K05406]
* 130198524: C-C motif chemokine 20-like [K14625]
* 130198533: chemokine XC receptor 1 [K04193]
* il17re (130198994): interleukin 17 receptor E [K05168]
* wu:fl23c11 (130198995): uncharacterized protein wu:fl23c11 isoform X1 [K05166]
* tnfrsf9a (130199339): tumor necrosis factor receptor superfamily member 9a [K05144]
* ngfa (130199375): neurotrophin-7 [K02582]
* 130199592: interleukin 17 receptor B [K05165]
* cd40 (130199653): tumor necrosis factor receptor superfamily member 5 [K03160]
* 130199677: tumor necrosis factor receptor superfamily member 1A [K03158]
* acvr1ba (130199682): activin A receptor type 1Ba [K13567; EC 2.7.11.30]
* acvrl1 (130199792): serine/threonine-protein kinase receptor R3 [K13594; EC 2.7.11.30]
* bmp7b (130199851): bone morphogenetic protein 7b [K16621]
* 130199993: activin receptor type-1-like isoform X1 [K04675; EC 2.7.11.30]
* 130200288: interleukin 15 receptor alpha [K05074]
* il22 (130200385): interleukin-22 [K05445]
* il17ra1a (130200910): interleukin 17 receptor A1a [K05164]
* tgfb3 (130201274): transforming growth factor beta-3 proprotein [K13377]
* ebi3 (130201490): interleukin-27 subunit beta [K24476]
* 130201692: tumor necrosis factor ligand superfamily member 10-like [K04721]
* 130201724: activin receptor type-1-like [K04675; EC 2.7.11.30]
* ccr6b (130201768): C-C chemokine receptor type 6 [K04181]
* tnfsf13b (130201842): LOW QUALITY PROTEIN: tumor necrosis factor ligand superfamily member 13B [K05476]
* bmp4 (130201919): bone morphogenetic protein 4 [K04662]
* 130202378: C-X-C chemokine receptor type 2-like [K05050]
* gdf3 (130202520): protein DVR-1 [K22672]
* bmp2b (130202603): bone morphogenetic protein 2b [K21283]
* il20ra (130202833): interleukin-20 receptor subunit alpha [K05136]
* 130202874: transforming growth factor beta-3 proprotein-like [K13377]
* 130202964: interleukin 31 receptor subunit alpha [K22630]
* tnfrsf21 (130203049): tumor necrosis factor receptor superfamily member 21 [K05157]
* il17a/f3 (130203054): interleukin 17a/f3 [K05494]
* mstnb (130203163): growth/differentiation factor 8 [K05497]
* gdf2 (130203360): growth/differentiation factor 2 [K05503]
* ifngr1l (130203363): growth/differentiation factor 10b [K22674]
* ngfrb (130203534): nerve growth factor receptor b [K02583]
* 130203731: interferon a3-like [K05414]
* 130203732: interferon a3-like [K05414]
* 130203734: interferon a3-like [K05414]
* 130203736: interferon a3-like [K05414]
* 130203744: interferon a3-like [K05414]
* ackr3a (130203877): atypical chemokine receptor 3a [K04304]
* 130203909: interleukin 21 receptor [K05075]
* ndr2 (130204030): nodal-related 2 [K04666]
* 130204138: bone morphogenetic protein 2-like [K21283]
* inha (130204272): inhibin alpha chain [K05500]
* 130204326: growth/differentiation factor 8-like [K05497]
* 130204365: bone morphogenetic protein receptor type-2-like [K04671; EC 2.7.11.30]
* 130204385: activin receptor type-2A-like [K04670; EC 2.7.11.30]
* 130204393: inhibin beta B chain-like [K22687]
* 130204493: activin receptor type-1C isoform X1 [K13568; EC 2.7.11.30]
* 130204602: growth hormone receptor [K05080]
* cxcr4b (130204735): C-X-C chemokine receptor type 4b [K04189]
* cxcr1 (130204807): C-X-C chemokine receptor type 1 [K05050]
* edar (130205047): tumor necrosis factor receptor superfamily member EDAR [K05162]
* ghrb (130205120): growth hormone receptor b isoform X1 [K05080]
* bmpr1bb (130205176): bone morphogenetic protein receptor, type IBb isoform X1 [K13578; EC 2.7.11.30]
* tnfrsfa (130205306): tumor necrosis factor receptor superfamily, member a [K04722]
* 130205339: bone morphogenetic protein receptor type-2-like isoform X1 [K04671; EC 2.7.11.30]
* il6st (130205360): interleukin-6 receptor subunit beta [K05060]
* 130205470: bone morphogenetic protein 10-like [K22670]
* cntfr (130205551): ciliary neurotrophic factor receptor subunit alpha isoform X1 [K05059]
* 130205597: nodal homolog [K04666]
* il11ra (130205607): interleukin-11 receptor subunit alpha isoform X1 [K05056]
* 130205720: interleukin 7 receptor [K05072]
* bmp6 (130205974): bone morphogenetic protein 6 [K16620]
* tgfbr1b (130206014): TGF-beta receptor type-1b [K04674; EC 2.7.11.30]
* tgfbr2b (130206043): TGF-beta receptor type-2 [K04388; EC 2.7.11.30]
* 130206268: C-C chemokine receptor type 9-like isoform X1 [K04184]
* inhbaa (130206280): inhibin subunit beta Aa [K04667]
* ccl20b (130206318): C-C motif chemokine 20b [K14625]
* tnfrsf11a (130206378): tumor necrosis factor receptor superfamily member 11A [K05147]
* tgfb2 (130206475): transforming growth factor beta-2 proprotein isoform X1 [K13376]
* 130206536: tumor necrosis factor ligand superfamily member 10-like [K04721]
* ackr4b (130206724): atypical chemokine receptor 4b [K04186]
* 130206829: bone morphogenetic protein receptor type-1A-like [K04673; EC 2.7.11.30]
* acvr2aa (130206978): activin receptor type-2A isoform X1 [K04670; EC 2.7.11.30]
* inhbb (130207035): inhibin beta B chain [K22687]
* 130207194: C-X-C motif chemokine 10-like [K05416]
* gdf10a (130207235): growth/differentiation factor 10 [K22674]
* ifngr1l (130207324): interferon gamma receptor 1-like [K05132]
* il17d (130207355): interleukin-17D [K05492]
* bmp5 (130207372): bone morphogenetic protein 5 [K04663]
* fas (130207464): tumor necrosis factor receptor superfamily member 23 [K04390]
* cxcl12a (130207621): chemokine (C-X-C motif) ligand 12a (stromal cell-derived factor 1) [K10031]
* 130207865: interleukin 1 receptor type II [K04387]
* gdf5 (130208244): growth/differentiation factor 5 [K04664]
* tnfrsf1b (130208341): tumor necrosis factor receptor superfamily member 1B [K05141]
* 130208373: bone morphogenetic protein 7-like [K16621]
* il10 (130208544): interleukin-10 [K05443]
* il17rc (130208593): interleukin-17 receptor C [K05166]
* ngfb (130208760): nerve growth factor [K02582]
* 130208799: inhibin beta B chain isoform X1 [K22687]
* gdf11 (130208833): growth/differentiation factor 11 isoform X1 [K22679]
* 130208868: activin receptor type-1B-like [K13567; EC 2.7.11.30]
* il20 (130209052): interleukin 19 like [K22667]
* 130209266: ectodysplasin-A-like isoform X1 [K05480]
* csf1ra (130209282): macrophage colony-stimulating factor 1 receptor [K05090; EC 2.7.10.1]
* gdf9 (130209410): growth/differentiation factor 9 [K22673]
* rell2 (130209442): RELT-like protein 2 isoform X1 [K26541]
* tgfb5 (130209644): transforming growth factor beta-2 proprotein [K13376]
* clcf1 (130209695): uncharacterized protein clcf1 isoform X1 [K05421]
* 130209719: uncharacterized protein LOC130209719 [K22629]
* cd40lg (130209868): CD40 ligand [K04389]
* cxcl14 (130210186): C-X-C motif chemokine 14 [K10033]
* il12a (130210467): interleukin-12 subunit alpha isoform X1 [K05406]
* bmp16 (130210613): bone morphogenetic protein 16 [K21283]
* 130210696: interleukin 1 receptor accessory protein [K04723]
* smtla (130210864): somatolactin alpha [K05438]
* tgfb1a (130210959): transforming growth factor, beta 1a [K13375]
* relt (130211075): tumor necrosis factor receptor superfamily member 19L [K05156]
* thpo (130211079): thrombopoietin [K06854]
* il10ra (130211321): LOW QUALITY PROTEIN: interleukin-10 receptor subunit alpha [K05134]
* 130211361: tumor necrosis factor receptor superfamily member 19 [K05155]
* tnfsf12 (130211693): tumor necrosis factor ligand superfamily member 12 [K05474]
* bmp15 (130211890): bone morphogenetic protein 15 [K05498]
* 130211959: interleukin 13 receptor alpha-2 [K05077]
* epoa (130212073): erythropoietin [K05437]
* rell1 (130212090): RELT-like protein 1 [K26541]
* ifnlr1 (130212558): interferon lambda receptor 1 isoform X1 [K05136]
* cxcr3.2 (130212661): C-X-C chemokine receptor type 3-2 [K04188]
* cxcr3.1 (130212662): C-X-C chemokine receptor type 3.1 [K04188]
* 130212664: C-X-C chemokine receptor type 3-like [K04188]
* il6r (130212752): interleukin-6 receptor subunit alpha isoform X1 [K05055]
* nradd (130212884): tumor necrosis factor receptor superfamily member 16 [K02583]
* gdf6a (130212952): growth/differentiation factor 6-A [K20012]
* ccr8.2 (130213043): C-C chemokine receptor type 5 [K04179]
* 130213148: uncharacterized protein LOC130213148 [K22628]
* 130213289: LOW QUALITY PROTEIN: C-C chemokine receptor type 1 [K04180]
* si:cabz01093077.1 (130213351): LOW QUALITY PROTEIN: C-C chemokine receptor type 2 [K04179]
* 130213357: tumor necrosis factor receptor superfamily member 11B [K05148]
* 130213358: tumor necrosis factor receptor superfamily member 6B [K05143]
* csf3r (130213407): granulocyte colony-stimulating factor receptor isoform X1 [K05061]
* tnfrsf1a (130213463): tumor necrosis factor receptor superfamily member 1A [K03158]
* 130213471: tumor necrosis factor receptor superfamily member 5 [K03160]
* il11a (130213487): uncharacterized protein il11a [K05417]
